L-leucine degradation in Ibidorhyncha struthersii

Class: Amino-acid degradation. Proteins placed by automatic annotation (unreviewed entries).

Sub-pathway: (S)-3-hydroxy-3-methylglutaryl-CoA from 3-isovaleryl-CoA
Step 1 of 3: isovaleryl-CoA dehydrogenase (EC 1.3.8.4); short-chain acyl-CoA dehydrogenase (EC 1.3.8.1). Genes: Ivd (IBISTR_R08815, A0A7K7UAJ5)
  3-methylbutanoyl-CoA + oxidized [electron-transfer flavoprotein] + H(+) = 3-methylbut-2-enoyl-CoA + reduced [electron-transfer flavoprotein] [RHEA:12276]
  pentanoyl-CoA + oxidized [electron-transfer flavoprotein] + H(+) = (2E)-pentenoyl-CoA + reduced [electron-transfer flavoprotein] [RHEA:43456]
  butanoyl-CoA + oxidized [electron-transfer flavoprotein] + H(+) = (2E)-butenoyl-CoA + reduced [electron-transfer flavoprotein] [RHEA:24004]
  hexanoyl-CoA + oxidized [electron-transfer flavoprotein] + H(+) = (2E)-hexenoyl-CoA + reduced [electron-transfer flavoprotein] [RHEA:43464]
Step 2 of 3: methylcrotonoyl-CoA carboxylase (EC 6.4.1.4). Genes: IBISTR_R04279 (A0A7K7U5P6), Mccc2 (IBISTR_R08483, A0A7K7UDF1)
  3-methylbut-2-enoyl-CoA + hydrogencarbonate + ATP = 3-methyl-(2E)-glutaconyl-CoA + ADP + phosphate + H(+) [RHEA:13589]
